Organism: Caldisericum exile AZM16c01, genome GCF_000284335.1 (Other_Bacteria); 11 of 27 orthologous groups of one pathway present.

- GspE, Type II secretion system/type IV pilus assembly ATPase GspE/PulE/PilB (COG2804): CSE_RS06450 (WP_014453834.1, 558 aa), CSE_RS07225 (WP_014453993.1, 567 aa)
- GspF, Type II secretion system/type IV pilus membrane platform protein GspF/PulF/PilC (COG1459): CSE_RS06445 (WP_014453833.1, 404 aa), CSE_RS07235 (WP_014453995.1, 408 aa)
- GspL, Type II secretion system/type IV pilus alignment protein GspL/PulL/PilM (COG4972): CSE_RS05150 (WP_014453587.1, 369 aa), CSE_RS06460 (WP_014453836.1, 485 aa)
- GspM, Type II secretion system/type IV pilus alignment protein GspM/PulM/PilN (COG3166): CSE_RS05145 (WP_014453586.1, 193 aa), CSE_RS06460 (WP_014453836.1, 485 aa)
- GspO, Type II secretion system/type IV prepilin peptidase GspO/PulO/PilD (COG1989): CSE_RS05155 (WP_014453588.1, 262 aa)
- GspO, Type II secretion system/type IV prepilin peptidase GspO/PulO/PilD (COG2165): CSE_RS06525 (WP_014453848.1, 229 aa), CSE_RS06530 (WP_014453849.1, 276 aa), CSE_RS06545 (WP_014453852.1, 193 aa), CSE_RS06550 (WP_014453853.1, 248 aa), CSE_RS08605 (WP_014453988.1, 146 aa)
- PilO, Type II secretion system/type IV pilus alignment protein PilO (COG3167): CSE_RS05140 (WP_014453585.1, 191 aa)
- PilE, Type IV pilus minor pilin/pseudopilin PilE (COG4968): CSE_RS08615 (WP_014454091.1, 179 aa)
- PilF, Type IV pilus assembly pilotin PilF, contains TPR repeats (COG3063): CSE_RS08315 (WP_014453753.1, 417 aa)
- PilT, Type IV pilus retraction ATPase PilT/PilU (COG2805): CSE_RS07230 (WP_014453994.1, 352 aa)
- PilV, Type IV pilus minor pilin/pseudopilin PilV (COG4967): CSE_RS06470 (WP_014453838.1, 134 aa)
Not found in this genome: EpsS (COG6003), FimT (COG4970), GspC (COG3031), GspD (COG1450), GspN (COG6001), GspS (COG6002), ComE (COG4796), PulJ (COG4795), FimV (COG3170), PilA (COG4969), PilJ (COG6004), PilW (COG4966), PilX (COG4726), PilY1 (COG3419), PilX2 (COG6006), PilY2 (COG6005)

Pathway or system: Type II secretion/Type IV pili.
